Phytohormone action > signalling peptides > NCRP (non-cysteine-rich-peptide) category > GLV/RGF/CLEL-peptide activity
Beta vulgaris, MapMan bin assignment (PLAZA 5.0)

Identifier: 11.10.1.8
Parent bin: Phytohormone action > signalling peptides > NCRP (non-cysteine-rich-peptide) category
Child terms with annotated genes: Phytohormone action > signalling peptides > NCRP (non-cysteine-rich-peptide) category > GLV/RGF/CLEL-peptide activity > RGF-precursor polypeptide (1); Phytohormone action > signalling peptides > NCRP (non-cysteine-rich-peptide) category > GLV/RGF/CLEL-peptide activity > RGF-peptide receptor (RGFR) (5)

Phytohormone action > signalling peptides > NCRP (non-cysteine-rich-peptide) category > GLV/RGF/CLEL-peptide activity > RGF-precursor polypeptide (1):
EL10Ac8g18805

Phytohormone action > signalling peptides > NCRP (non-cysteine-rich-peptide) category > GLV/RGF/CLEL-peptide activity > RGF-peptide receptor (RGFR) (5):
EL10Ac1g01618, EL10Ac3g06784, EL10Ac3g06785, EL10Ac4g07519, EL10Ac5g10693
